KBase model GCF_000319385.1: Nicotinate and nicotinamide metabolism
Organism: Candidatus Endolissoclinum faulkneri L2
9 reactions and 7 genes.
The model file names no subsystems; reactions are grouped by the subsystem or pathway that their identifiers have in BiGG, VMH, KEGG or MetaCyc, so a group may be only a fragment of its pathway.

1. NADPH:NAD+ oxidoreductase (B-specific) (rxn00083_c0), EC 1.6.1.1, 1.6.1.2, 1.6.1.3
   NAD + NADPH <=> NADH + NADP  (cytosol)
   Genes: (A1OE_RS01835 and A1OE_RS01840) or A1OE_RS01830
   KEGG R00112

2. ATP:NAD+ 2'-phosphotransferase (rxn00077_c0), EC 2.7.1.23
   ATP + NAD <=> NADP + ADP + H+  (cytosol)
   Genes: A1OE_RS03560
   KEGG R00104

3. L-aspartate:oxygen oxidoreductase (rxn00338_c0), EC 1.4.3.16
   O2 + L-Aspartate => H2O2 + H+ + Iminoaspartate  (cytosol)
   KEGG R00481

4. glycerone phosphate:iminosuccinate alkyltransferase (cyclizing) (rxn02988_c0), EC 2.5.1.72
   Glycerone-phosphate + Iminoaspartate => 2 H2O + Phosphate + Quinolinate  (cytosol)
   KEGG R04292

5. Nicotinate-nucleotide:pyrophosphate phosphoribosyltransferase (carboxylating) (rxn02402_c0), EC 2.4.2.19
   H+ + PRPP + Quinolinate => CO2 + PPi + Nicotinate ribonucleotide  (cytosol)
   KEGG R03348

6. ATP:nicotinamide-nucleotide adenylyltransferase (rxn02155_c0), EC 2.7.7.1, 2.7.7.18
   ATP + Nicotinate ribonucleotide <=> PPi + Deamido-NAD  (cytosol)
   Genes: A1OE_RS02875
   KEGG R03005

7. Deamido-NAD+:L-glutamine amido-ligase (AMP-forming) (rxn00190_c0), EC 6.3.5.1
   H2O + ATP + L-Glutamine + Deamido-NAD => NAD + PPi + AMP + L-Glutamate + 2 H+  (cytosol)
   Genes: A1OE_RS00330
   KEGG R00257

8. deamido-NAD+:ammonia ligase (AMP-forming) (rxn00138_c0), EC 6.3.1.5, 6.3.5.1
   ATP + NH3 + Deamido-NAD => NAD + PPi + AMP + 2 H+  (cytosol)
   Genes: A1OE_RS00330
   KEGG R00189

9. Nicotinate D-ribonucleotide:diphosphate phosphoribosyltransferase (rxn01265_c0), EC 2.4.2.11
   PPi + Nicotinate ribonucleotide <=> PRPP + Niacin  (cytosol)
   Genes: A1OE_RS01625
   KEGG R01724